Nucleotide-sugar metabolism in Lactococcus termiticola

Class: Carbohydrate metabolism. Proteins placed by automatic annotation (unreviewed entries).

Member: UTP--glucose-1-phosphate uridylyltransferase (EC 2.7.7.9). Genes: galU (NtB2_01388, A0A2R5HKB7)
  alpha-D-glucose 1-phosphate + UTP + H(+) = UDP-alpha-D-glucose + diphosphate [RHEA:19889]
